One subsystem of AGORA2 Corynebacterium provencense DSM 101074, a genome-scale metabolic model of Corynebacterium provencense DSM 101074, version 2.01: 8 reactions and 9 genes.

1. Carbamoyl-Phosphate Synthase (Glutamine-Hydrolysing), EC 6.3.5.5
   2 ATP + L-glutamine + H2O + Bicarbonate => 2 ADP + Carbamoyl phosphate + L-glutamate + 2 H+ + phosphate  (cytosol)
   Genes: (BN3906_RS14430 or BN3906_RS11880) and BN3906_RS11875
   Rhea 18636; KEGG R00575; MetaNetX MNXR96485

2. CTP Synthase (Glutamine), EC 6.3.4.2
   ATP + L-glutamine + H2O + UTP => ADP + CTP + L-glutamate + 2 H+ + phosphate  (cytosol)
   Genes: BN3906_RS09175
   Rhea 26429; KEGG R00573; MetaNetX MNXR96945

3. dihydoorotic acid dehydrogenase (quinone8), EC 1.3.5.2
   (S)-dihydroorotate + Ubiquinone-8 => Orotate + Ubiquinol-8  (cytosol)
   Genes: BN3906_RS09665
   MetaNetX MNXR68704

4. Orotidine-5-phosphate pyrophosphate phosphoribosyltransferase, EC 2.4.2.10
   Orotate + 5-Phospho-alpha-D-ribose 1-diphosphate => Orotidine 5-phosphate + Diphosphate  (cytosol)
   Genes: BN3906_RS07460
   MetaNetX MNXR69599

5. Orotidine-5-Phosphate Decarboxylase, EC 4.1.1.23
   H+ + Orotidine 5-phosphate => CO2 + UMP  (cytosol)
   Genes: BN3906_RS11885
   Rhea 11599; KEGG R00965; MetaNetX MNXR102190

6. dihydroorotic acid (menaquinone-8), EC 1.3.5.2
   (S)-dihydroorotate + Menaquinone 8 => Menaquinol 8 + Orotate  (cytosol)
   Genes: BN3906_RS09665
   MetaNetX MNXR26702

7. Dihydroorotase, EC 3.5.2.3
   (S)-dihydroorotate + H2O <=> N-Carbamoyl-L-aspartate + H+  (cytosol)
   Genes: BN3906_RS11870
   Rhea 24299; KEGG R01993; MetaNetX MNXR97428

8. yUMP synthetase, EC 4.2.1.70
   alpha-D-Ribose 5-phosphate + uracil <=> H2O + Pseudouridine 5-phosphate  (cytosol)
   Genes: BN3906_RS06495
   MetaNetX MNXR70083

Subsystem: Pyrimidine synthesis